SDC3
Organism: Macaca mulatta

Ligands in cell-cell communication lists:
AGRP: listed by ConnectomeDB2025; inferred from the human pair; PMID 11461706
ANGPTL4: listed by ConnectomeDB2025; inferred from the human pair; PMID 29017031
ARTN: listed by ConnectomeDB2025; inferred from the human pair; PMID 21200028
COL5A1: listed by ConnectomeDB2025; inferred from the human pair; PMID 11751872
COL5A3: listed by ConnectomeDB2025; inferred from the human pair; PMID 11751872
FGF2: listed by ConnectomeDB2025; inferred from the human pair; PMID 8344959
GDNF: listed by ConnectomeDB2025; inferred from the human pair; PMID 21200028
MDK: listed by ConnectomeDB2025; inferred from the human pair; PMID 9089390
NRTN: listed by ConnectomeDB2025; inferred from the human pair; PMID 21200028
PTN: listed by ConnectomeDB2025; inferred from the human pair; PMID 8175719